Carbapenem biosynthesis - Cyanidioschyzon merolae
KEGG pathway cme00332
Organism: Cyanidioschyzon merolae (Eukaryotes > Plants > Red algae > Bangiophyceae)
Projected from a reference pathway through KEGG orthologs, so not all of it need apply to this organism.
Class: Metabolism > Biosynthesis of other secondary metabolites

[Reactions]
- L-Glutamate => L-Glutamyl 5-phosphate. ATP + L-Glutamate <=> ADP + L-Glutamyl 5-phosphate (R00239, EC 2.7.2.11). Catalysed by glutamate 5-kinase: CYME_CMQ021C.
- L-Glutamyl 5-phosphate => L-Glutamate 5-semialdehyde. L-Glutamate 5-semialdehyde + Orthophosphate + NADP+ <=> L-Glutamyl 5-phosphate + NADPH + H+ (R03313, EC 1.2.1.41). Catalysed by glutamate-5-semialdehyde dehydrogenase: CYME_CMQ024C.
